ABC transporters in lipid homeostasis

Organism: Caenorhabditis elegans
Source: Reactome R-CEL-1369062; GO: lipid transport (GO:0006869)

Inferred computationally, by protein orthology, from the curated human pathway; names of forms and residue numbers follow that pathway's proteins.

Parent pathway: ABC-family protein mediated transport

References, PMID: 21352852, 22366764, 11229879, 11048892, 21039332

Steps, following the curated links (steps without a link are placed after those that make their inputs):

1. PEX-19 docks ABCD1/D2/D3 to peroximal membrane
Inputs: prx-3 [peroxisomal membrane] + PEX19:ABCD1/2/3 [cytosol]
Outputs: prx-3 [peroxisomal membrane] + prx-19 {S-farnesyl-L-cysteine at 296} [cytosol] + ABCD1-3 dimers [peroxisomal membrane]
Where:
  PEX19:ABCD1/2/3 = complex of ABCD1/2/3 dimers, prx-19 {S-farnesyl-L-cysteine at 296}
  ABCD1/2/3 dimers = any of ABCD1:ABCD1, ABCD1:ABCD2, ABCD1:ABCD3, ABCD2:ABCD3
  ABCD1:ABCD1 = complex of 2 pmp-4
  ABCD1:ABCD2 = complex of pmp-4, pmp-4
  ABCD1:ABCD3 = complex of pmp-2, pmp-4
  ABCD2:ABCD3 = complex of pmp-4, pmp-2
  ABCD1-3 dimers = any of ABCD1 homodimer, ABCD1:ABCD2, ABCD1:ABCD3, ABCD2:ABCD3
  ABCD1 homodimer = complex of 2 pmp-4
References, PMID: 10704444, 10777694, 10551832, 15007061, 9345306
Followed by: step 2

2. ABCD1-3 dimers transfer LCFAs from cytosol to peroxisomal matrix
Inputs: ATP [cytosol] + H2O [cytosol] + LCFA(-) [cytosol]
Outputs: ADP [cytosol] + LCFA [peroxisomal matrix] + Pi [cytosol]
Enzyme or catalyst: ABCD1-3 dimers [peroxisomal membrane], long-chain fatty acid transmembrane transporter activity (EC 7.6.2.4)
Where:
  LCFA(-) = long-chain fatty acid anion
  LCFA = long-chain fatty acid anion
References, PMID: 10777694, 11248239, 15209530, 8411712, 12176987, 8507690
Follows, from another pathway: FAR1 reduces PalmCoA to HXOL (in Wax biosynthesis); FAR2 reduces PalmCoA to HXOL (in Wax biosynthesis)
Leads on, in another pathway, to: 1-palmitoylglycerone phosphate + hexadecanol => O-hexadecylglycerone phosphate + palmitate (in Plasmalogen biosynthesis)

3. ABCA3 transports PC, PG from ER membrane to lamellar body
Inputs: ATP [cytosol] + PC, PG [endoplasmic reticulum membrane] + H2O [cytosol]
Outputs: PC, PG [lamellar body] + ADP [cytosol] + Pi [cytosol]
Enzyme or catalyst: abt-4 [lamellar body membrane], lipid carrier activity
Where:
  PC, PG = any of PC, PG
  PC = 1,2-diacyl-sn-glycero-3-phosphocholine
  PG = 1,2-diacyl-sn-glycero-3-phospho-(1'-sn-glycerol)(1-)
References, PMID: 8706931, 15044640, 11718719

4. ABCA12 transports lipids from cytosol to extracellular region
Inputs: ATP [cytosol] + H2O [cytosol] + lipid [cytosol]
Outputs: ADP [cytosol] + lipid [extracellular region] + Pi [cytosol]
Enzyme or catalyst: Homologues of ABCA12 [plasma membrane], lipid carrier activity
Where:
  Homologues of ABCA12 = any of ABCA12 (ced-7), abt-2, abt-4, abt-5
References, PMID: 16007253

5. ABCG5:ABCG8-mediated export of cholesterol and phytosterols
Inputs: ATP [cytosol] + H2O [cytosol] + sterols [cytosol]
Outputs: ADP [cytosol] + sterols [extracellular region] + Pi [cytosol]
Enzyme or catalyst: ABCG5:ABCG8 [plasma membrane], ABC-type sterol transporter activity
Where:
  sterols = any of CHOL, phytosterols
  CHOL = cholesterol
  ABCG5:ABCG8 = complex of abch-1, abcx-1
References, PMID: 14504269, 16867993, 11099417

6. ABCA5 transports CHOL from lysosomal lumen to cytosol
Inputs: ATP [cytosol] + CHOL [lysosomal lumen] + H2O [cytosol]
Outputs: ADP [cytosol] + Pi [cytosol] + CHOL [cytosol]
Enzyme or catalyst: abt-1 [lysosomal membrane], lipid carrier activity
References, PMID: 12504089, 24831815

Members (11): abch-1, abcx-1, abt-1, abt-2, abt-4, abt-5, ced-7, pmp-2, pmp-4, prx-19, prx-3